MapMan bin: External stimuli response > light > UV-A/blue light > cryptochrome-mediated photoperception
Species: Glycine max
Database: MapMan bin assignment (MapMan store resource 533)
Identifier: 26.1.2.1
Parent bin: External stimuli response > light > UV-A/blue light
Child terms with annotated genes: External stimuli response > light > UV-A/blue light > cryptochrome-mediated photoperception > cryptochrome photoreceptor (CRY) (7); External stimuli response > light > UV-A/blue light > cryptochrome-mediated photoperception > cryptochrome-DASH photoreceptor (CRYD) (1); External stimuli response > light > UV-A/blue light > cryptochrome-mediated photoperception > bHLH-XII-class regulatory cryptochrome-binding protein (35); External stimuli response > light > UV-A/blue light > cryptochrome-mediated photoperception > regulatory protein (BIC) of cryptochrome signalling (6)

External stimuli response > light > UV-A/blue light > cryptochrome-mediated photoperception > cryptochrome photoreceptor (CRY) (7):
CRY1a, CRY2B, LOC100233234, LOC100786551, LOC100797839, LOC100808627, LOC100815428

External stimuli response > light > UV-A/blue light > cryptochrome-mediated photoperception > cryptochrome-DASH photoreceptor (CRYD) (1):
LOC100783312

External stimuli response > light > UV-A/blue light > cryptochrome-mediated photoperception > bHLH-XII-class regulatory cryptochrome-binding protein (35):
- PTF1 (transcription factor bHLH48-like)
- LOC100810945 (transcription factor BEE 1)
- LOC100799133 (transcription factor bHLH48)
- LOC100783810 (transcription factor bHLH49)
- LOC100815751 (transcription factor bHLH63)
- LOC100778795 (transcription factor BHLH089)
- LOC100776143 (transcription factor bHLH62)
- LOC100777509 (transcription factor bHLH137)
- LOC100809878 (transcription factor bHLH79-like)
- LOC100777160 (transcription factor BEE 3)
- LOC100803700 (transcription factor BEE 1)
- LOC100796018 (transcription factor bHLH137)
- LOC100782014 (transcription factor BHLH094)
- LOC102662483 (transcription factor bHLH74)
- LOC100810862 (transcription factor bHLH48)
- LOC100819517 (transcription factor bHLH63)
- glyma.17g212900
- LOC100797720 (transcription factor bHLH49)
- LOC100306638 (helix loop helix domain-containing protein)
- LOC100787749 (transcription factor bHLH74)
- LOC100794464 (transcription factor bHLH74)
- LOC100806942 (transcription factor BEE 1)
- LOC100794893 (transcription factor BHLH094)
- LOC100812081 (transcription factor bHLH62)
- LOC100806696 (transcription factor bHLH137)
- LOC100799646 (transcription factor bHLH79)
- LOC100801930 (transcription factor bHLH74)
- LOC100777819 (transcription factor bHLH79)
- LOC100787699 (transcription factor bHLH62)
- CIB1 (basic helix-loop-helix transcription activator CIB1)
- LOC100784478 (transcription factor BHLH089)
- LOC100798855 (transcription factor bHLH63)
- LOC100790417 (transcription factor bHLH137)
- LOC100801233 (transcription factor bHLH62)
- LOC100814124 (transcription factor bHLH48)

External stimuli response > light > UV-A/blue light > cryptochrome-mediated photoperception > regulatory protein (BIC) of cryptochrome signalling (6):
LOC100500466, LOC100779351, LOC100792377, LOC100793911, LOC100810928, LOC100815684
